7,8-dihydroneopterin triphosphate biosynthesis in Podospora anserina S mat+

Class: Cofactor biosynthesis. Proteins placed by automatic annotation (unreviewed entries).

Other members. Genes: B2ABS9
